Glyoxylate and dicarboxylate metabolism in Sphingomonas paucimobilis HER1398
Subsystem of AGORA2 Sphingomonas paucimobilis HER1398, a genome-scale metabolic model of Sphingomonas paucimobilis HER1398, version 2.01. It holds 6 reactions and 7 genes.

1. glu-L[c]:ferredoxin oxidoreductase (transaminating) (GLFRDO), EC 1.4.7.1
   Oxidized ferredoxin + 2 L-glutamate ⇌ 2-Oxoglutarate + Reduced ferredoxin + L-glutamine  (cytosol)
   Genes: g.210585.CDS.165
   MetaNetX MNXR35431

2. Glyoxylate Oxidase (GLXO1)
   glyoxylate + H2O + NAD+ → 2 H+ + NADH + oxalate(2-)  (cytosol)
   Genes: g.210585.CDS.413 or g.210585.CDS.4145 or g.210585.CDS.4321
   MetaNetX MNXR100304

3. hydroxypyruvate isomerase (HPYRI), EC 5.3.1.22
   3-hydroxypyruvate ⇌ 2-Hydroxy-3-oxopropanoate  (cytosol)
   Genes: g.210585.CDS.2410
   MetaNetX MNXR3014

4. tartronate semialdehyde reductase irreversible (TRSAR)
   2-Hydroxy-3-oxopropanoate + H+ + NADH → D-glycerate + NAD+  (cytosol)
   Genes: g.210585.CDS.2492 or g.210585.CDS.2492

5. Glycerate Kinase (GLYCK2), EC 2.7.1.165, 2.7.1.31
   ATP + D-glycerate → D-Glycerate 2-phosphate + ADP + H+  (cytosol)
   Genes: g.210585.CDS.2518
   KEGG R08572; MetaNetX MNXR100329

6. tartronate semialdehyde reductase, NADP (TRSARry), EC 1.1.1.60
   2-Hydroxy-3-oxopropanoate + H+ + NADPH ⇌ D-glycerate + NADP+  (cytosol)
   Genes: g.210585.CDS.2492 or g.210585.CDS.2492
   MetaNetX MNXR6034